Organism: Fusarium langsethiae. Proteins placed by automatic annotation (unreviewed entries).

Member: glutamate synthase (NADH) (EC 1.4.1.14). Genes: FLAG1_03865 (A0A0M9EZX9)
  2 L-glutamate + NAD(+) = L-glutamine + 2-oxoglutarate + NADH + H(+) [RHEA:13753]

Pathway: nitrogen metabolism (energy metabolism) in Fusarium langsethiae.
